Pathway: One carbon pool by folate - Bacteroides eggerthii
KEGG pathway beg00670
Organism: Bacteroides eggerthii (Prokaryotes > Bacteria > Bacteroidota > Bacteroides)
Genes are placed on KEGG's reference pathway by orthology. The organism may not use every step.
Class: Metabolism > Metabolism of cofactors and vitamins

C1-unit interconversion, prokaryotes (module M00140, complete in this genome)
1) Tetrahydrofolate <=> 5,10-Methylenetetrahydrofolate. 5,10-Methylenetetrahydrofolate + Glycine + H2O <=> Tetrahydrofolate + L-Serine (R00945, EC 2.1.2.1). Catalysed by glycine hydroxymethyltransferase: glyA (INE88_03676).
2) 5,10-Methylenetetrahydrofolate <=> 5,10-Methenyltetrahydrofolate. 5,10-Methylenetetrahydrofolate + NADP+ <=> 5,10-Methenyltetrahydrofolate + NADPH (R01220, EC 1.5.1.5). Catalysed by methylenetetrahydrofolate dehydrogenase (NADP+) / methenyltetrahydrofolate cyclohydrolase: folD (INE88_00221).
3) 5,10-Methenyltetrahydrofolate <=> 10-Formyltetrahydrofolate. 5,10-Methenyltetrahydrofolate + H2O <=> 10-Formyltetrahydrofolate + H+ (R01655, EC 3.5.4.9). Catalysed by methylenetetrahydrofolate dehydrogenase (NADP+) / methenyltetrahydrofolate cyclohydrolase: folD; methenyltetrahydrofolate cyclohydrolase: fchA (INE88_02105).
4) 10-Formyltetrahydrofolate <=> Tetrahydrofolate. Tetrahydrofolate + Formate + ATP <=> ADP + Orthophosphate + 10-Formyltetrahydrofolate (R00943, EC 6.3.4.3). Catalysed by formate--tetrahydrofolate ligase: fhs (INE88_03675).

Further reactions
* L-Methionine => S-Adenosyl-L-methionine. Orthophosphate + Diphosphate + S-Adenosyl-L-methionine <=> ATP + L-Methionine + H2O (R00177, EC 2.5.1.6). Catalysed by S-adenosylmethionine synthetase: metK (INE88_01810).
* 5-Methyltetrahydrofolate <=> Tetrahydrofolate. 5-Methyltetrahydrofolate + L-Homocysteine <=> Tetrahydrofolate + L-Methionine (R00946, EC 2.1.1.13). Catalysed by 5-methyltetrahydrofolate--homocysteine methyltransferase: metH_2 (INE88_00565).
* Tetrahydrofolate <=> 5,10-Methylenetetrahydrofolate. [Protein]-S8-aminomethyldihydrolipoyllysine + Tetrahydrofolate <=> Dihydrolipoylprotein + 5,10-Methylenetetrahydrofolate + Ammonia (R04125, EC 2.1.2.10). Catalysed by glycine cleavage system T protein (aminomethyltransferase): gcvT (INE88_03134).
* 5,10-Methylenetetrahydrofolate <=> Dihydrofolate. dUMP + 5,10-Methylenetetrahydrofolate <=> Dihydrofolate + dTMP (R02101, EC 2.1.1.45). Catalysed by thymidylate synthase: thyA (INE88_00951).
* Dihydrofolate <=> Tetrahydrofolate. Tetrahydrofolate + NAD+ <=> Dihydrofolate + NADH + H+ (R00936, EC 1.5.1.3). Catalysed by dihydrofolate reductase: folA (INE88_00952).
* Dihydrofolate <=> Tetrahydrofolate. Tetrahydrofolate + NADP+ <=> Dihydrofolate + NADPH + H+ (R00939, EC 1.5.1.3). Catalysed by dihydrofolate reductase: folA.
* 5,10-Methylenetetrahydrofolate => 5-Methyltetrahydrofolate. 5-Methyltetrahydrofolate + NAD+ <=> 5,10-Methylenetetrahydrofolate + NADH + H+ (R07168, EC 1.5.1.54). Catalysed by methylenetetrahydrofolate reductase (NADH): metF (INE88_02198).
* 5,10-Methenyltetrahydrofolate => Folinic acid. Folinic acid <=> 5,10-Methenyltetrahydrofolate + H2O (R02300, EC 2.1.2.10). Catalysed by glycine cleavage system T protein (aminomethyltransferase): gcvT.
* Folinic acid => 5,10-Methenyltetrahydrofolate. ATP + Folinic acid + H+ <=> ADP + Orthophosphate + 5,10-Methenyltetrahydrofolate (R02301, EC 6.3.3.2). Catalysed by glutamate formiminotransferase / 5-formyltetrahydrofolate cyclo-ligase: INE88_02103; 5-formyltetrahydrofolate cyclo-ligase: INE88_02849.
* 5-Formiminotetrahydrofolate <=> Tetrahydrofolate. 5-Formiminotetrahydrofolate + L-Glutamate <=> Tetrahydrofolate + N-Formimino-L-glutamate (R02287, EC 2.1.2.5). Catalysed by glutamate formiminotransferase / 5-formyltetrahydrofolate cyclo-ligase: INE88_02103.
* 5,10-Methenyltetrahydrofolate => Tetrahydrofolate. 5'-Phosphoribosylglycinamide + 5,10-Methenyltetrahydrofolate + H2O <=> 5'-Phosphoribosyl-N-formylglycinamide + Tetrahydrofolate (R04326, EC 2.1.2.2). Catalysed by phosphoribosylglycinamide formyltransferase 1: purN (INE88_01683).
* Folinic acid => Tetrahydrofolate. Folinic acid + L-Glutamate <=> Tetrahydrofolate + N-Formyl-L-glutamate (R03189, EC 2.1.2.5). Catalysed by glutamate formiminotransferase / 5-formyltetrahydrofolate cyclo-ligase: INE88_02103.
* 10-Formyltetrahydrofolate => Tetrahydrofolate. 10-Formyltetrahydrofolate + H2O <=> Formate + Tetrahydrofolate (R00944, EC 3.5.1.10). Catalysed by formyltetrahydrofolate deformylase: purU (INE88_00180).
* 10-Formyltetrahydrofolate <=> Tetrahydrofolate. 10-Formyltetrahydrofolate + 5'-Phosphoribosylglycinamide <=> Tetrahydrofolate + 5'-Phosphoribosyl-N-formylglycinamide (R04325, EC 2.1.2.2). Catalysed by phosphoribosylglycinamide formyltransferase 1: purN.
* 10-Formyltetrahydrofolate <=> Tetrahydrofolate. 10-Formyltetrahydrofolate + 1-(5'-Phosphoribosyl)-5-amino-4-imidazolecarboxamide <=> Tetrahydrofolate + 1-(5'-Phosphoribosyl)-5-formamido-4-imidazolecarboxamide (R04560, EC 2.1.2.3). Catalysed by phosphoribosylaminoimidazolecarboxamide formyltransferase / IMP cyclohydrolase: purH (INE88_02189), INE88_02550.
* Folate => Tetrahydrofolate. Tetrahydrofolate + 2 NAD+ <=> Folate + 2 NADH + 2 H+ (R00937, EC 1.5.1.3). Catalysed by dihydrofolate reductase: folA.
* Folate => Tetrahydrofolate. Tetrahydrofolate + 2 NADP+ <=> Folate + 2 NADPH + 2 H+ (R00940, EC 1.5.1.3). Catalysed by dihydrofolate reductase: folA.
* Folate <=> Dihydrofolate. Dihydrofolate + NAD+ <=> Folate + NADH + H+ (R02235, EC 1.5.1.3). Catalysed by dihydrofolate reductase: folA.
* Folate <=> Dihydrofolate. Dihydrofolate + NADP+ <=> Folate + NADPH + H+ (R02236, EC 1.5.1.3). Catalysed by dihydrofolate reductase: folA.

Other genes on the map
* gcvP (INE88_03470): Glycine dehydrogenase (decarboxylating) [K00281; EC 1.4.4.2]
* pdhD (INE88_01777): Dihydrolipoyl dehydrogenase [K00382; EC 1.8.1.4]
* lpd (INE88_02205): Dihydrolipoyl dehydrogenase [K00382; EC 1.8.1.4]
* gcvH (INE88_01985): Glycine cleavage system H protein [K02437]

Modules complete in this genome
* Tetrahydrofolate biosynthesis, GTP => THF (M00126)
* C1-unit interconversion, prokaryotes (M00140)
* Glycine cleavage system (M00621)
